# RNA processing > pre-mRNA splicing > U2-type-intron-specific major spliceosome > U5 small nuclear ribonucleoprotein particle (snRNP) > protein factor (PRPF8/SUS2)

Organism: Brachypodium distachyon
Source: MapMan bin assignment (PLAZA 5.0)

Genes assigned to this bin (1):
- LOC100846384 (pre-mRNA-processing-splicing factor 8A)

Identifier: 16.2.1.4.4
Parent bin: RNA processing > pre-mRNA splicing > U2-type-intron-specific major spliceosome > U5 small nuclear ribonucleoprotein particle (snRNP)
